Pathway: Styrene degradation - Streptomyces camelliae
KEGG pathway scaj00643
Organism: Streptomyces camelliae (Prokaryotes > Bacteria > Actinomycetota > Streptomyces)
The steps and any description are KEGG's general ones. This genome's genes are matched to them by orthology.
Class: Metabolism > Xenobiotics biodegradation and metabolism

## Reactions
- Homogentisate => 4-Maleylacetoacetate. Homogentisate + Oxygen <=> 4-Maleylacetoacetate (R02519, EC 1.13.11.5). Catalysed by homogentisate 1,2-dioxygenase: hmgA (O1G22_33090).
- 4-Fumarylacetoacetate => Fumarate + Acetoacetate. Acetoacetate + Fumarate <=> 4-Fumarylacetoacetate + H2O (R01364, EC 3.7.1.2). Catalysed by fumarylacetoacetase: fahA (O1G22_17575).
- Acrylamide => Acrylic acid. Acrylic acid + Ammonia <=> Acrylamide + H2O (R05551, EC 3.5.1.4). Catalysed by amidase: O1G22_02130, O1G22_06150.
- 2-Phenylacetamide => Phenylacetic acid. 2-Phenylacetamide + H2O <=> Phenylacetic acid + Ammonia (R02540, EC 3.5.1.4). Catalysed by amidase: O1G22_02130, O1G22_06150.

## Compounds on the reference map, across all species
Fumarate; Acetoacetate; (S)-Lactate; Acrylic acid; Homogentisate; 2-Hydroxy-2,4-pentadienoate; Phenylacetaldehyde; Lactoyl-CoA; Propenoyl-CoA; 4-Maleylacetoacetate; 4-Fumarylacetoacetate; Acrylamide; Acrylonitrile; 2-Phenylacetamide; 3-Hydroxyphenylacetate; 2-Hydroxyphenylacetate; Styrene; Styrene-cis-2,3-dihydrodiol; 3-Vinylcatechol; Phenylacetic acid; 2-Hydroxy-6-oxoocta-2,4,7-trienoate; Phenylacetonitrile; (Z)-Phenylacetaldehyde oxime; (S)-2-Phenyloxirane

## Related pathways
- Citrate cycle (TCA cycle); Phenylalanine metabolism; Benzoate degradation; Pyruvate metabolism; Propanoate metabolism
